Pathway: alpha-Linolenic acid metabolism - Sphingomonas donggukensis
KEGG pathway sdon00592
Organism: Sphingomonas donggukensis (Prokaryotes > Bacteria > Alphaproteobacteria > Sphingomonas)
The steps and any description are KEGG's general ones. This genome's genes are matched to them by orthology.
Class: Metabolism > Lipid metabolism

Reactions:
- 3-Oxo-OPC8-CoA => OPC6-CoA. OPC6-CoA + Acetyl-CoA <=> CoA + 3-Oxo-OPC8-CoA (R07891, EC 2.3.1.16). Catalysed by acetyl-CoA acyltransferase: M9980_09570, M9980_13350, M9980_14180.
- 3-Oxo-OPC6-CoA => OPC4-CoA. OPC4-CoA + Acetyl-CoA <=> CoA + 3-Oxo-OPC6-CoA (R07895, EC 2.3.1.16). Catalysed by acetyl-CoA acyltransferase: M9980_09570, M9980_13350, M9980_14180.
- 3-Oxo-OPC4-CoA => (+)-7-Isojasmonic acid CoA. (+)-7-Isojasmonic acid CoA + Acetyl-CoA <=> CoA + 3-Oxo-OPC4-CoA (R07899, EC 2.3.1.16). Catalysed by acetyl-CoA acyltransferase: M9980_09570, M9980_13350, M9980_14180.
